One subsystem of EMBL GEMs Nonomuraea jiangxiensis CGMCC 4 6533, a genome-scale metabolic model of Nonomuraea jiangxiensis CGMCC 4 6533: 22 reactions and 22 genes.
The model file names no subsystems; reactions are grouped by the subsystem or pathway that their identifiers have in BiGG, VMH, KEGG or MetaCyc, so a group may be only a fragment of its pathway.

- Acetyl-CoA + L-Homoserine <-> CoA + O Acetyl L homoserine in the cytosol. Homoserine O trans acetylase (EC 2.3.1.31), encoded by WP_090928947.1 or WP_090928951.1 or WP_090939157.1.
- Hydrogen sulfide + O Acetyl L homoserine -> Acetate + H+ + L-Homocysteine in the cytosol. O acetylhomoserine  thiol  lyase (EC 2.5.1.49), encoded by WP_090928947.1 or WP_090933578.1.
- S-Adenosyl-L-homocysteine + H2O <-> Adenosine + L-Homocysteine in the cytosol. Adenosylhomocysteinase (EC 3.3.1.1), encoded by WP_090930130.1 or WP_090930131.1.
- L-Homocysteine + L-Serine -> L-Cystathionine + H2O in the cytosol. Cystathionine beta synthase (EC 4.2.1.22), encoded by WP_090932773.1.
- L-Cystathionine + H2O -> 2-Oxobutanoate + L-Cysteine + Ammonium in the cytosol. Cystathionine g lyase (EC 4.4.1.1), encoded by WP_090933578.1.
- L-Cysteine + O Acetyl L homoserine -> Acetate + L-Cystathionine + H+ in the cytosol. Metb1 (EC 2.5.1.48), encoded by WP_090929742.1 or WP_090933578.1.
- L-Cystathionine + H2O -> L-Homocysteine + Ammonium + Pyruvate in the cytosol. Cystathionine b-lyase (EC 4.4.1.8), encoded by WP_090928947.1 or WP_090933578.1 or WP_090941587.1.
- S-Adenosyl-L-methionine + L-Homocysteine -> S-Adenosyl-L-homocysteine + H+ + L-Methionine in the cytosol. Homocysteine S-methyltransferase (EC 2.1.1.10), encoded by WP_090930570.1 or WP_090945227.1.
- S-Adenosyl-L-homocysteine + H2O -> Adenine + S-Ribosyl-L-homocysteine in the cytosol. S-adenosylhomocysteine nucleosidase (EC 3.2.2.9), encoded by WP_090945343.1.
- S-Adenosyl-L-methionine + Cytosine <-> S-Adenosyl-L-homocysteine + H+ + 5-Methylcytosine in the cytosol. Cytosine 5 methyltransferase (EC 2.1.1.37), no gene assigned.
- ATP + H2O + L-Methionine -> S-Adenosyl-L-methionine + Phosphate + Diphosphate in the cytosol. Methionine adenosyltransferase (EC 2.5.1.6), encoded by WP_090930636.1.
- H2O + L-Methionine -> 2-Oxobutanoate + Ammonium + Methanethiol in the cytosol. Methionine g lyase (EC 4.4.1.11), encoded by WP_090933578.1.
- Hydrogen peroxide + L-Methionine -> H2O + L-Methionine Sulfoxide in the cytosol. Methionine oxidation (spontaneous), spontaneous (no gene).
- L-Methionine Sulfoxide + Reduced thioredoxin -> H2O + L-Methionine + Oxidized thioredoxin in the cytosol. L-methionine-S-oxide reductase (EC 1.8.4.14), encoded by WP_090945557.1 or WP_090945558.1 or (WP_090932090.1 and WP_090933905.1) or (WP_090932090.1 and WP_090937793.1) or (WP_090932090.1 and WP_090946723.1).
- Hydrogen peroxide + L-Methionine -> H2O + L-methionine-R-sulfoxide in the cytosol. Methionine oxidation 2 (spontaneous), spontaneous (no gene).
- L-methionine-R-sulfoxide + Reduced thioredoxin -> H2O + L-Methionine + Oxidized thioredoxin in the cytosol. L-methionine-R-sulfoxide reductase (EC 1.8.4.14), encoded by WP_090929511.1 or WP_090945557.1.
- L-Homocysteine + S-Methyl-L-methionine -> H+ + 2 L-Methionine in the cytosol. Homocysteine Methyltransferase (EC 2.1.1.10), encoded by WP_090930570.1.
- 5-Methyltetrahydrofolate + L-Homocysteine -> H+ + L-Methionine + 5,6,7,8-Tetrahydrofolate in the cytosol. Methionine synthase (EC 2.1.1.13), encoded by WP_090934348.1 or WP_090942593.1.
- L-Cysteine + O-Succinyl-L-homoserine -> L-Cystathionine + H+ + Succinate in the cytosol. O-succinylhomoserine lyase (L-cysteine) (EC 2.5.1.48), encoded by WP_090928947.1 or WP_090929742.1 or WP_090933578.1.
- L-Homoserine + Succinyl-CoA -> CoA + O-Succinyl-L-homoserine in the cytosol. Homoserine O-succinyltransferase (EC 2.3.1.46), no gene assigned.
- Hydrogen sulfide + O-Succinyl-L-homoserine -> H+ + L-Homocysteine + Succinate in the cytosol. O-succinylhomoserine lyase (H2S) (EC 2.5.1.48), encoded by WP_090928947.1 or WP_090929742.1 or WP_090933578.1.
- H2O + O-Succinyl-L-homoserine -> 2-Oxobutanoate + H+ + Ammonium + Succinate in the cytosol. O succinylhomoserine lyase  elimination   reversible (EC 4.2.99.9), encoded by WP_090929742.1 or WP_090933578.1.

Subsystem: Methionine Metabolism